XMP biosynthesis via salvage pathway in Mesorhizobium australicum WSM2073

Class: Purine metabolism. Proteins placed by automatic annotation (unreviewed entries).

Sub-pathway: XMP from xanthine
Step 1 of 1: xanthine phosphoribosyltransferase (EC 2.4.2.22); hypoxanthine phosphoribosyltransferase (EC 2.4.2.8). Genes: gpt (Mesau_04359, L0KPU9)
  XMP + diphosphate = xanthine + 5-phospho-alpha-D-ribose 1-diphosphate [RHEA:10800]
  GMP + diphosphate = guanine + 5-phospho-alpha-D-ribose 1-diphosphate [RHEA:25424]
  IMP + diphosphate = hypoxanthine + 5-phospho-alpha-D-ribose 1-diphosphate [RHEA:17973]
